Gut microbiome atlas model msp_0705: Folate biosynthesis
Organism: unclassified Lachnoclostridium (metagenomic species pangenome msp_0705)
5 reactions.
The model file names no subsystems; reactions are grouped by the subsystem or pathway that their identifiers have in BiGG, VMH, KEGG or MetaCyc, so a group may be only a fragment of its pathway.

reaction | equation | compartment | EC | gene rule | PMID
Tetrahydrofolate:L-glutamate gamma-ligase (ADP-forming) | ATP + L-Glutamate + Tetrahydrofolate => ADP + Phosphate + H+ + THF-L-glutamate | cytosol | 6.3.2.17 | - | -
7,8-dihydropteroate:L-glutamate ligase (ADP-forming) | ATP + L-Glutamate + Dihydropteroate => ADP + Phosphate + H+ + Dihydrofolate | cytosol | 6.3.2.12, 6.3.2.17 | - | -
2-Amino-4-hydroxy-6-(erythro-1,2,3-trihydroxypropyl) | 3 H2O + 7,8-Dihydroneopterin 3'-triphosphate => 3 Phosphate + 3 H+ + Dihydroneopterin | cytosol | 3.1.3.1 | - | -
2-Amino-4-hydroxy-6-(D-erythro-1,2,3-trihydroxypropyl)-7,8- | Dihydroneopterin <=> Glycolaldehyde + 6-hydroxymethyl dihydropterin | cytosol | 4.1.2.25 | - | -
ATP:2-amino-4-hydroxy-6-hydroxymethyl-7,8-dihydropteridine | ATP + 6-hydroxymethyl dihydropterin => AMP + 2-Amino-4-hydroxy-6-hydroxymethyl-7-8-dihydropteridinediphosphate | cytosol | 2.7.6.3 | - | -